Protein export - Agreia sp. COWG
KEGG pathway agx03060
Organism: Agreia sp. COWG (Prokaryotes > Bacteria > Actinomycetota > Agreia)
Projected from a reference pathway through KEGG orthologs, so not all of it need apply to this organism.
Class: Genetic Information Processing > Folding, sorting and degradation

The protein export is the active transport of proteins from the cytoplasm to the exterior of the cell, or to the periplasmic compartment in Gram-negative bacteria. The sec dependent pathway is the general protein export system that transports newly synthesized proteins into or across the cell membrane. The translocation channel is formed from a conserved trimeric membrane protein complex, called the Sec61/SecY complex. The twin-arginine translocation (Tat) pathway is another protein transport system that transports folded proteins in bacteria, archaea, and chloroplasts. Many Tat systems comprise three functionally different membrane proteins, TatA, TatB, and TatC, but TatA and TatE seem to have overlapping functions, with TatA having by far the more important role.

Genes:
- secY (AGREI_2418): preprotein translocase membrane subunit [K03076]
- secE (AGREI_0580): Protein translocase subunit SecE [K03073]
- AGREI_1533: Protein-export membrane protein SecG [K03075]
- secD (AGREI_1605): Protein translocase subunit SecD [K03072]
- secF (AGREI_1604): Protein translocase subunit SecF [K03074]
- AGREI_1606: Preprotein translocase subunit YajC (TC 3.A.5.1.1) [K03210]
- AGREI_1164: conserved membrane protein of unknown function [K03217]
- yidC (AGREI_3433): Membrane protein insertase YidC [K03217]
- secA (AGREI_0870): translocase binding subunit (ATPase) [K03070; EC 7.4.2.8]
- ffh (AGREI_1089): signal recognition particle-like (SRP) GTPase [K03106; EC 3.6.5.4]
- AGREI_MISCRNA4: Bacteria_small_SRP [K01983]
- ftsY (AGREI_1085): signal recognition particle (docking protein) [K03110]
- tatA (AGREI_1481): Sec-independent protein translocase protein TatA [K03116]
- tatA (AGREI_3030): Sec-independent protein translocase protein TatA [K03116]
- AGREI_2032: Twin-arginine translocation protein TatB [K03117]
- AGREI_3032: Twin-arginine translocation protein TatB [K03117]
- tatC (AGREI_1480): Sec-independent protein translocase protein TatC [K03118]
- tatC (AGREI_3031): Sec-independent protein translocase protein TatC [K03118]
- AGREI_1103: Signal peptidase I [K03100; EC 3.4.21.89]
- AGREI_1447: Lipoprotein signal peptidase (modular protein) [K03101; EC 3.4.23.36]
- lspA (AGREI_2549): Lipoprotein signal peptidase [K03101; EC 3.4.23.36]
- lspA (AGREI_2576): Lipoprotein signal peptidase [K03101; EC 3.4.23.36]
- AGREI_0489: S26 family signal peptidase [K13280; EC 3.4.21.89]
- AGREI_0712: Signal peptidase I [K13280; EC 3.4.21.89]
- AGREI_1032: Signal peptidase I [K13280; EC 3.4.21.89]
